Prostaglandin biosynthesis in Kingdonia uniflora

Class: Lipid metabolism. Proteins placed by automatic annotation (unreviewed entries).

Member: prostaglandin-E synthase (EC 5.3.99.3). Genes: GIB67_024763 (A0A7J7NAM8)
  prostaglandin H2 = prostaglandin E2 [RHEA:12893]
  prostaglandin H2 = (12S)-hydroxy-(5Z,8E,10E)-heptadecatrienoate + malonaldehyde [RHEA:48644]
